Pathway: hereditary fructose intolerance syndrome pathway
Species: Chinchilla lanigera
Database: Rat Genome Database Pathway Ontology annotations
Description: An autosomal recessive disorder resulting from alterations in fructose metabolism and due to defects in the fructose-1-phosphate aldolase enzyme.
Identifier: PW:0002101
Synonyms: fructose intolerance pathway
Parent terms: is a inborn error of fructose metabolism pathway
Evidence codes: ISO sequence orthology

Genes annotated directly: ISO from SMPDB (17):
- Fcsk (fucose kinase)
- Mpi (mannose phosphate isomerase)
- Fbp1 (fructose-bisphosphatase 1)
- Gfus (GDP-L-fucose synthase)
- Tpi1 (triosephosphate isomerase 1)
- Aldob (aldolase, fructose-bisphosphate B)
- Sord (sorbitol dehydrogenase)
- Aldoa (aldolase, fructose-bisphosphate A)
- Pfkl (phosphofructokinase, liver type)
- Pfkfb1 (6-phosphofructo-2-kinase/fructose-2,6-biphosphatase 1)
- Pmm1 (phosphomannomutase 1)
- Fpgt (fucose-1-phosphate guanylyltransferase)
- Khk (ketohexokinase)
- Gmds (GDP-mannose 4,6-dehydratase)
- Hk1 (hexokinase 1)
- Gmppb (GDP-mannose pyrophosphorylase B)
- Phpt1 (phosphohistidine phosphatase 1)
